Organism: Avena sativa

Inferred computationally, by protein orthology, from the curated rice pathway; names of forms and residue numbers follow that pathway's proteins.

Steps, following the curated links (steps without a link are placed after those that make their inputs):

Step 1. 4-coumaroyl-CoA+shikimate+coumaroyl-CoA->4-coumaroylshikimate+coenzyme A
Inputs: 4-coumaroyl-CoA + SKM + coumaroyl-CoA
Outputs: 4-coumaroylshikimate + CoA-SH
Takes place in: cytosol
Catalyst: hydroxycinnamoyl-CoA transferase, acyltransferase activity, transferring groups other than amino-acyl groups (EC 2.3.1)
Where:
  SKM = shikimic acid
  4-coumaroylshikimate = 4-coumaroylshikimic acid
  CoA-SH = coenzyme A(4-)
  hydroxycinnamoyl-CoA transferase = any of Homologues of hydroxycinnamoyl-CoA:shikimate/quinate hydroxycinnamoyltransferase (LOC_OS02G39850.1), Homologues of hydroxycinnamoyl-CoA:shikimate/quinate hydroxycinnamoyltransferase (LOC_OS04G42250.1)
  Homologues of hydroxycinnamoyl-CoA:shikimate/quinate hydroxycinnamoyltransferase (LOC_OS02G39850.1) = any of AVESA.00001b.r3.6Ag0001452, AVESA.00001b.r3.6Dg0001140, AVESA.00001b.r3.6Cg0003459
  Homologues of hydroxycinnamoyl-CoA:shikimate/quinate hydroxycinnamoyltransferase (LOC_OS04G42250.1) = any of AVESA.00001b.r3.2Cg0002219, AVESA.00001b.r3.2Dg0001427, AVESA.00001b.r3.2Ag0001504
Followed by: step 2

Step 2. 4-coumaroylshikimate+NADPH+O2->caffeoylshikimate+NADP++H2O
Inputs: 4-coumaroylshikimate + NADPH + H+ + O2
Outputs: caffeoylshikimate + NADP+ + H2O
Takes place in: cytosol
Catalyst: Homologues of 5-O-(4-coumaroyl)-D-quinate 3'-monooxygenase (LOC_OS05G41440.1), monooxygenase activity
Where:
  Homologues of 5-O-(4-coumaroyl)-D-quinate 3'-monooxygenase (LOC_OS05G41440.1) = any of AVESA.00001b.r3.1Ag0001608, AVESA.00001b.r3.1Ag0003131, AVESA.00001b.r3.1Dg0001633
Followed by: step 3

Step 3. caffeoylshikimate+coenzyme A->caffeoyl-CoA+shikimate
Inputs: caffeoylshikimate + CoA-SH
Outputs: caffeoyl-CoA + SKM
Takes place in: cytosol
Catalyst: hydroxycinnamoyl-CoA transferase, acyltransferase activity, transferring groups other than amino-acyl groups (EC 2.3.1)

Step 4. 4-coumaroyl-CoA+quinate+coumaroyl-CoA->4-coumaroylquinate+coenzyme A
Inputs: 4-coumaroyl-CoA + quinate + coumaroyl-CoA
Outputs: 4-coumaroylquinate + CoA-SH
Takes place in: cytosol
Catalyst: hydroxycinnamoyl-CoA transferase, acyltransferase activity, transferring groups other than amino-acyl groups (EC 2.3.1)
Where:
  quinate = (-)-quinic acid
Followed by: step 5

Step 5. 4-coumaroylquinate+NADPH+O2->caffeoylquinate+NADP++H2O
Inputs: 4-coumaroylquinate + NADPH + H+ + O2
Outputs: caffeoylquinate + NADP+ + H2O
Takes place in: cytosol
Catalyst: Homologues of 5-O-(4-coumaroyl)-D-quinate 3'-monooxygenase (LOC_OS05G41440.1), monooxygenase activity
Followed by: step 6

Step 6. caffeoylquinate+coenzyme A->caffeoyl-CoA+quinate
Inputs: caffeoylquinate + CoA-SH
Outputs: caffeoyl-CoA + quinate
Takes place in: cytosol
Catalyst: hydroxycinnamoyl-CoA transferase, acyltransferase activity, transferring groups other than amino-acyl groups (EC 2.3.1)

Step 7. 4-coumaroyl-CoA+coumaroyl-CoA+NADPH->coumaraldehyde+NADP++coenzyme A
Inputs: 4-coumaroyl-CoA + coumaroyl-CoA + NADPH + H+
Outputs: coumaraldehyde + NADP+ + CoA-SH
Takes place in: cytosol
Catalyst: cinnamoyl-CoA reductase, cinnamoyl-CoA reductase (NADP+) activity (EC 1.2.1.44)
Where:
  cinnamoyl-CoA reductase = any of Homologues of cinnamoyl-CoA reductase (LOC_OS08G34280.1), Homologues of cinnamoyl-CoA reductase (LOC_OS09G25150.1)
  Homologues of cinnamoyl-CoA reductase (LOC_OS08G34280.1) = any of AVESA.00001b.r3.5Cg0000535, AVESA.00001b.r3.7Ag0001974, AVESA.00001b.r3.7Dg0000961
  Homologues of cinnamoyl-CoA reductase (LOC_OS09G25150.1) = any of AVESA.00001b.r3.5Dg0002003, AVESA.00001b.r3.5Cg0002086, AVESA.00001b.r3.5Ag0002473
Followed by: step 8

Step 8. coumaraldehyde+NADPH->coumaryl-alcohol+NADP+
Inputs: coumaraldehyde + NADPH + H+
Outputs: coumaryl-alcohol + NADP+
Takes place in: cytosol

Step 9. feruloyl-CoA+NADPH->coniferyl aldehyde+NADP++coenzyme A
Inputs: feruloyl-CoA + NADPH
Outputs: coniferyl aldehyde + NADP+ + CoA-SH
Takes place in: cytosol
Catalyst: cinnamoyl-CoA reductase, cinnamoyl-CoA reductase (NADP+) activity (EC 1.2.1.44)
Where:
  feruloyl-CoA = trans-feruloyl-CoA
Followed by: step 10, step 11

Step 10. coniferyl aldehyde+NADPH+O2->5-hydroxy-coniferaldehyde+NADP++H2O
Inputs: NADPH + O2 + H+ + coniferyl aldehyde
Outputs: 5-hydroxy-coniferaldehyde + NADP+ + H2O
Takes place in: cytosol
Catalyst: cytochrome P450, monooxygenase activity
Where:
  cytochrome P450 = any of Homologues of cytochrome P450 (LOC_OS10G36848.1), AVESA.00001b.r3.7Ag0000913
  Homologues of cytochrome P450 (LOC_OS10G36848.1) = any of AVESA.00001b.r3.1Dg0000686, AVESA.00001b.r3.1Ag0000707, AVESA.00001b.r3.1Cg0001356

Step 11. coniferyl aldehyde+NADPH->coniferyl alcohol+NADP+
Inputs: coniferyl aldehyde + NADPH + H+
Outputs: coniferyl alcohol + NADP+
Takes place in: cytosol
Catalyst: Homologues of cinnamyl alcohol dehydrogenase (LOC_OS02G09490.1), cinnamyl-alcohol dehydrogenase activity (EC 1.1.1.195)
Where:
  coniferyl alcohol = coniferol
  Homologues of cinnamyl alcohol dehydrogenase (LOC_OS02G09490.1) = any of AVESA.00001b.r3.6Cg0001991, AVESA.00001b.r3.2Dg0001122, AVESA.00001b.r3.6Ag0000226

Step 12. sinapaldehyde+NADPH->sinapyl-alcohol+NADP+
Inputs: sinapaldehyde + NADPH + H+
Outputs: sinapyl-alcohol + NADP+
Takes place in: cytosol
Catalyst: Homologues of cinnamyl alcohol dehydrogenase (LOC_OS02G09490.1), cinnamyl-alcohol dehydrogenase activity (EC 1.1.1.195)
Where:
  sinapaldehyde = (E)-sinapaldehyde

Genes (22): AVESA.00001b.r3.1Ag0000707, AVESA.00001b.r3.1Ag0001608, AVESA.00001b.r3.1Ag0003131, AVESA.00001b.r3.1Cg0001356, AVESA.00001b.r3.1Dg0000686, AVESA.00001b.r3.1Dg0001633, AVESA.00001b.r3.2Ag0001504, AVESA.00001b.r3.2Cg0002219, AVESA.00001b.r3.2Dg0001122, AVESA.00001b.r3.2Dg0001427, AVESA.00001b.r3.5Ag0002473, AVESA.00001b.r3.5Cg0000535, AVESA.00001b.r3.5Cg0002086, AVESA.00001b.r3.5Dg0002003, AVESA.00001b.r3.6Ag0000226, AVESA.00001b.r3.6Ag0001452, AVESA.00001b.r3.6Cg0001991, AVESA.00001b.r3.6Cg0003459, AVESA.00001b.r3.6Dg0001140, AVESA.00001b.r3.7Ag0000913, AVESA.00001b.r3.7Ag0001974, AVESA.00001b.r3.7Dg0000961

Name of the pathway: Phenylpropanoid biosynthesis
Plant Reactome R-ASA-1119316; GO: phenylpropanoid biosynthetic process (GO:0009699)

Part of: Secondary metabolism